A KEGG organism pathway
Organism: Blautia pseudococcoides (Prokaryotes > Bacteria > Clostridia > Blautia)
Derived from the reference map by orthology, which does not show that the pathway is active here.

[Reaction sequence 1]
(1) Acetyl-CoA <=> Acetyl phosphate. Acetyl-CoA + Orthophosphate <=> CoA + Acetyl phosphate (R00230, EC 2.3.1.8). Catalysed by putative phosphotransacetylase: A4V09_06250, A4V09_21155.
(2) Acetyl phosphate <=> Acetate. ATP + Acetate <=> ADP + Acetyl phosphate (R00315, EC 2.7.2.1). Catalysed by acetate kinase: A4V09_05045.

[Further reactions]
  L-Alanine <=> Pyruvate. L-Alanine + NAD+ + H2O <=> Pyruvate + Ammonia + NADH + H+ (R00396, EC 1.4.1.1). Catalysed by alanine dehydrogenase: A4V09_01680.

Name of this pathway: Taurine and hypotaurine metabolism - Blautia pseudococcoides
KEGG pathway byl00430
Class: Metabolism > Metabolism of other amino acids

[Modules complete in this genome]
  Phosphate acetyltransferase-acetate kinase pathway, acetyl-CoA => acetate (M00579)
